Arginine biosynthesis - Francisella tularensis subsp. novicida U112
KEGG pathway ftn00220
Organism: Francisella tularensis subsp. novicida U112 (Prokaryotes > Bacteria > other Gammaproteobacteria > Francisella)
Projected from a reference pathway through KEGG orthologs, so not all of it need apply to this organism.
Class: Metabolism > Amino acid metabolism

## Ornithine-ammonia cycle (module M00978, partly present)
Step 1: Ammonia => L-Glutamine. ATP + L-Glutamate + Ammonia <=> ADP + Orthophosphate + L-Glutamine (R00253, EC 6.3.1.2). Catalysed by glutamine synthetase: glnA (FTN_0172).
Step 2: L-Glutamine => Carbamoyl phosphate. 2 ATP + L-Glutamine + HCO3- + H2O <=> 2 ADP + Orthophosphate + L-Glutamate + Carbamoyl phosphate (R00575, EC 6.3.5.5). Catalysed by carbamoyl-phosphate synthase large subunit: carB (FTN_0020); carbamoyl-phosphate synthase small subunit: carA (FTN_0021).
Step 3: Carbamoyl phosphate => L-Citrulline. Reaction R01398. No gene is listed for this step.
Step 4: L-Citrulline => N-(L-Arginino)succinate. Reaction R01954. No gene is listed for this step.
Step 5: N-(L-Arginino)succinate => L-Arginine. Reaction R01086. No gene is listed for this step.
Step 6: L-Arginine => CO2 + Ammonia. L-Arginine + 2 H2O <=> L-Ornithine + CO2 + 2 Ammonia (R13308, EC 3.5.3.27). Catalysed by arginine dihydrolase: FTN_0854.

## Further reactions
L-Glutamate <=> Ammonia. L-Glutamate + NADP+ + H2O <=> 2-Oxoglutarate + Ammonia + NADPH + H+ (R00248, EC 1.4.1.4). Catalysed by glutamate dehydrogenase (NADP+): gdhA (FTN_1532).
L-Glutamine => Ammonia. L-Glutamine + H2O <=> L-Glutamate + Ammonia (R00256, EC 3.5.1.2, 6.3.5.5). Catalysed by glutaminase: glsA (FTN_0171); carbamoyl-phosphate synthase large subunit: carB; carbamoyl-phosphate synthase small subunit: carA.
2-Oxoglutarate => L-Glutamate. L-Aspartate + 2-Oxoglutarate <=> Oxaloacetate + L-Glutamate (R00355, EC 2.6.1.1). Catalysed by aspartate aminotransferase: FTN_0410, FTN_1146, aspC (FTN_1725).
